Target: PSME3IP1
Organism: Homo sapiens
Evidence: text mining, prediction, high-throughput screens or automatic expansion of pathway diagrams; not curated as such by hand
Identifier: Q9GZU8
Protein name: PSME3-interacting protein

Text-mined or predicted regulation:
E2F4 (Transcription factor E2F4) regulates transcription of PSME3IP1 [HTRIdb, PAZAR, DoRothEA confidence D; PMID 17531812]
Transcription factors without a cited paper, each regulates transcription of PSME3IP1: CEBPA, CTCF, ESR1, HNF4A [PAZAR, DoRothEA confidence D]; MAFK [ENCODE-proximal]